A KEGG organism pathway
Organism: Flagellimonas sp. CMM7 (Prokaryotes > Bacteria > Bacteroidota > Flagellimonas)
Derived from the reference map by orthology, which does not show that the pathway is active here.

[Reaction sequence 1]
(1) Pyruvate + Thiamin diphosphate => 2-(alpha-Hydroxyethyl)thiamine diphosphate. Pyruvate + Thiamin diphosphate <=> 2-(alpha-Hydroxyethyl)thiamine diphosphate + CO2 (R00014, EC 1.2.4.1). Catalysed by pyruvate dehydrogenase E1 component subunit alpha: pdhA (LV704_12265); pyruvate dehydrogenase E1 component subunit beta: LV704_04485.
(2) 2-(alpha-Hydroxyethyl)thiamine diphosphate + Enzyme N6-(lipoyl)lysine <=> [Dihydrolipoyllysine-residue acetyltransferase] S-acetyldihydrolipoyllysine + Thiamin diphosphate (R03270, EC 1.2.4.1). Catalysed by pyruvate dehydrogenase E1 component subunit alpha: pdhA; pyruvate dehydrogenase E1 component subunit beta: LV704_04485.
(3) [Dihydrolipoyllysine-residue acetyltransferase] S-acetyldihydrolipoyllysine <=> Acetyl-CoA + Enzyme N6-(dihydrolipoyl)lysine. Acetyl-CoA + Enzyme N6-(dihydrolipoyl)lysine <=> CoA + [Dihydrolipoyllysine-residue acetyltransferase] S-acetyldihydrolipoyllysine (R02569, EC 2.3.1.12). Catalysed by pyruvate dehydrogenase E2 component (dihydrolipoyllysine-residue acetyltransferase): LV704_12270.
- Alternative to steps 1-3: Pyruvate => Acetyl-CoA. Pyruvate + CoA + NAD+ <=> Acetyl-CoA + CO2 + NADH + H+ (R00209, EC 1.2.1.104). Catalysed by pyruvate dehydrogenase E1 component subunit alpha: pdhA; pyruvate dehydrogenase E1 component subunit beta: LV704_04485; dihydrolipoyl dehydrogenase: lpdA (LV704_01435), lpdA (LV704_17030); pyruvate dehydrogenase E2 component (dihydrolipoyllysine-residue acetyltransferase): LV704_12270.
(4) Enzyme N6-(dihydrolipoyl)lysine <=> Enzyme N6-(lipoyl)lysine. Enzyme N6-(dihydrolipoyl)lysine + NAD+ <=> Enzyme N6-(lipoyl)lysine + NADH + H+ (R07618, EC 1.8.1.4). Catalysed by dihydrolipoyl dehydrogenase: lpdA.

[Reaction sequence 2]
(1) Phosphoenolpyruvate + CO2 => Oxaloacetate. Orthophosphate + Oxaloacetate <=> H2O + Phosphoenolpyruvate + CO2 (R00345, EC 4.1.1.31). Catalysed by phosphoenolpyruvate carboxylase: LV704_03235.
(2) Oxaloacetate <=> (S)-Malate. (S)-Malate + NAD+ <=> Oxaloacetate + NADH + H+ (R00342, EC 1.1.1.37). Catalysed by malate dehydrogenase: mdh (LV704_13370).

[Further reactions]
- (S)-Malate <=> Pyruvate + CO2. (S)-Malate + NADP+ <=> Pyruvate + CO2 + NADPH + H+ (R00216, EC 1.1.1.40). Catalysed by malate dehydrogenase (oxaloacetate-decarboxylating)(NADP+): LV704_04950.
- Phosphoenolpyruvate => Pyruvate. ATP + Pyruvate <=> ADP + Phosphoenolpyruvate (R00200, EC 2.7.1.40). Catalysed by pyruvate kinase: pyk (LV704_09625).
- Acetate <=> Acetyl adenylate. ATP + Acetate <=> Diphosphate + Acetyl adenylate (R00316, EC 6.2.1.1). Catalysed by acetyl-CoA synthetase: acs (LV704_19530).
- Acetyl adenylate <=> Acetyl-CoA. Acetyl adenylate + CoA <=> AMP + Acetyl-CoA (R00236, EC 6.2.1.1). Catalysed by acetyl-CoA synthetase: acs.
- Acetyl-CoA => Acetoacetyl-CoA. 2 Acetyl-CoA <=> CoA + Acetoacetyl-CoA (R00238, EC 2.3.1.9). Catalysed by acetyl-CoA C-acetyltransferase: LV704_01165.
- Pyruvate => Oxaloacetate. ATP + Pyruvate + HCO3- <=> ADP + Orthophosphate + Oxaloacetate (R00344, EC 6.4.1.1). Catalysed by pyruvate carboxylase subunit A: accC (LV704_15165).
- Acetyl-CoA => Malonyl-CoA. ATP + Acetyl-CoA + HCO3- <=> ADP + Orthophosphate + Malonyl-CoA (R00742, EC 6.4.1.2). Catalysed by acetyl-CoA carboxylase, biotin carboxylase subunit: accC (LV704_09205); acetyl-CoA carboxylase carboxyl transferase subunit alpha: LV704_01860; acetyl-CoA carboxylase carboxyl transferase subunit beta: accD (LV704_03760); acetyl-CoA carboxylase biotin carboxyl carrier protein: accB (LV704_09200).
- Acetyl-CoA => alpha-Isopropylmalate. alpha-Isopropylmalate + CoA <=> Acetyl-CoA + 3-Methyl-2-oxobutanoic acid + H2O (R01213, EC 2.3.3.13). Catalysed by 2-isopropylmalate synthase: LV704_16775.
- Oxaloacetate <=> Phosphoenolpyruvate. ATP + Oxaloacetate <=> ADP + Phosphoenolpyruvate + CO2 (R00341, EC 4.1.1.49). Catalysed by phosphoenolpyruvate carboxykinase (ATP): pckA (LV704_05335), pckA (LV704_10730).
- Phosphoenolpyruvate => Pyruvate. Nucleoside triphosphate + Pyruvate <=> NDP + Phosphoenolpyruvate (R02320, EC 2.7.1.40). Catalysed by pyruvate kinase: pyk.
- (S)-Malate <=> Fumarate. (S)-Malate <=> Fumarate + H2O (R01082, EC 4.2.1.2). Catalysed by fumarate hydratase, class II: fumC (LV704_19165).
- (S)-Malate <=> Oxaloacetate. (S)-Malate + FAD <=> Oxaloacetate + FADH2 (R01257, EC 1.1.5.4). Catalysed by malate dehydrogenase (quinone): mqo (LV704_02255).
- Acetaldehyde <=> Acetate. Acetaldehyde + NAD+ + H2O <=> Acetate + NADH + H+ (R00710, EC 1.2.1.3). Catalysed by aldehyde dehydrogenase (NAD+): LV704_18225.
- Ethanol <=> Acetaldehyde. Ethanol + NAD+ <=> Acetaldehyde + NADH + H+ (R00754, EC 1.1.1.1). Catalysed by alcohol dehydrogenase, propanol-preferring: LV704_15750.
- Methylglyoxal <=> (S)-Lactaldehyde. (S)-Lactaldehyde + NADP+ <=> Methylglyoxal + NADPH + H+ (R02260, EC 1.1.1.283). Catalysed by methylglyoxal/glyoxal reductase: LV704_03500, LV704_08370.

[Other genes on the map]
- LV704_13735: alpha-hydroxy-acid oxidizing protein [K29125; EC 1.1.5.15]

Name of this pathway: Pyruvate metabolism - Flagellimonas sp. CMM7
KEGG pathway flb00620
Class: Metabolism > Carbohydrate metabolism

[Modules complete in this genome]
- CAM (Crassulacean acid metabolism), dark (M00168)
- Pyruvate oxidation, pyruvate => acetyl-CoA (M00307)
